alpha-Linolenic acid metabolism - Aptenodytes forsteri (emperor penguin)
KEGG pathway afor00592
Organism: Aptenodytes forsteri (emperor penguin) (Eukaryotes > Animals > Birds > other Neoaves)
Genes are placed on KEGG's reference pathway by orthology. The organism may not use every step.
Only part of this genome's gene assignments is listed here.
Class: Metabolism > Lipid metabolism

## Reactions
OPC8-CoA => trans-2-Enoyl-OPC8-CoA. OPC8-CoA + FAD <=> trans-2-Enoyl-OPC8-CoA + FADH2 (R07888, EC 1.3.3.6). Catalysed by acyl-CoA oxidase: ACOX1 (103899078), ACOX3 (103904037).
3-Oxo-OPC8-CoA => OPC6-CoA. OPC6-CoA + Acetyl-CoA <=> CoA + 3-Oxo-OPC8-CoA (R07891, EC 2.3.1.16). Catalysed by acetyl-CoA acyltransferase 1: ACAA1 (103896189).
OPC6-CoA => trans-2-Enoyl-OPC6-CoA. OPC6-CoA + FAD <=> trans-2-Enoyl-OPC6-CoA + FADH2 (R07892, EC 1.3.3.6). Catalysed by acyl-CoA oxidase: ACOX1, ACOX3.
3-Oxo-OPC6-CoA => OPC4-CoA. OPC4-CoA + Acetyl-CoA <=> CoA + 3-Oxo-OPC6-CoA (R07895, EC 2.3.1.16). Catalysed by acetyl-CoA acyltransferase 1: ACAA1.
OPC4-CoA => trans-2-Enoyl-OPC4-CoA. OPC4-CoA + FAD <=> trans-2-Enoyl-OPC4-CoA + FADH2 (R07896, EC 1.3.3.6). Catalysed by acyl-CoA oxidase: ACOX1, ACOX3.
3-Oxo-OPC4-CoA => (+)-7-Isojasmonic acid CoA. (+)-7-Isojasmonic acid CoA + Acetyl-CoA <=> CoA + 3-Oxo-OPC4-CoA (R07899, EC 2.3.1.16). Catalysed by acetyl-CoA acyltransferase 1: ACAA1.
(9Z,12Z,15Z)-Octadecatrienoic acid => Stearidonic acid. (9Z,12Z,15Z)-Octadecatrienoic acid + Reduced acceptor + Oxygen <=> Stearidonic acid + Acceptor + 2 H2O (R07861, EC 1.14.19.-). Catalysed by acyl-CoA 6-desaturase (Delta-6 desaturase): FADS2 (103905746).
Phosphatidylcholine => (9Z,12Z,15Z)-Octadecatrienoic acid. Phosphatidylcholine + H2O <=> 1-Acyl-sn-glycero-3-phosphocholine + (9Z,12Z,15Z)-Octadecatrienoic acid (R07859, EC 3.1.1.4). Catalysed by secretory phospholipase A2: PLA2G12A (103894289), PLA2G12B (103895494), 103900920, PLA2G1B (103905794), 103907419, 103907422, 103907483, 103907543; phospholipase B1, membrane-associated: PLB1 (103902649); cytosolic phospholipase A2: PLA2G4A (103895484), 103897513, 103897514, PLA2G4E (103897515), 103897516, PLA2G4F (103897517), 103897561, 103897563, 103897564, 103897565; calcium-independent phospholipase A2: PLA2G6 (103907745).
